Organism: Flavobacterium succinicans. Proteins placed by automatic annotation (unreviewed entries).

Sub-pathway: L-serine from 3-phospho-D-glycerate
Step 2 of 3: phosphoserine transaminase (EC 2.6.1.52). Genes: serC (FLB_12590, A0A199XRK7), serC (SAMN05444143_103124, A0A1I4UEM0)
  O-phospho-L-serine + 2-oxoglutarate = 3-phosphooxypyruvate + L-glutamate [RHEA:14329]
  4-(phosphooxy)-L-threonine + 2-oxoglutarate = (R)-3-hydroxy-2-oxo-4-phosphooxybutanoate + L-glutamate [RHEA:16573]
Step 3 of 3: phosphoserine phosphatase (EC 3.1.3.3). Genes: serB (FLB_26200, A0A199XNM1), SAMN05444143_101575 (A0A1I4RZ72)
  O-phospho-D-serine + H2O = D-serine + phosphate [RHEA:24873]
  O-phospho-L-serine + H2O = L-serine + phosphate [RHEA:21208]

Pathway: L-serine biosynthesis (amino-acid biosynthesis) in Flavobacterium succinicans.
